A KEGG organism pathway
Organism: Aeromonas bestiarum (Prokaryotes > Bacteria > other Gammaproteobacteria > Aeromonas)
Derived from the reference map by orthology, which does not show that the pathway is active here.

[Reaction sequence 1]
1) Chorismate <=> Isochorismate (R01717, EC 5.4.4.2). Catalysed by isochorismate synthase: IU367_12475; menaquinone-specific isochorismate synthase: IU367_02305.
2) Isochorismate => 2-Succinyl-5-enolpyruvyl-6-hydroxy-3-cyclohexene-1-carboxylate. Isochorismate + 2-Oxoglutarate <=> 2-Succinyl-5-enolpyruvyl-6-hydroxy-3-cyclohexene-1-carboxylate + CO2 (R08165, EC 2.2.1.9). Catalysed by 2-succinyl-5-enolpyruvyl-6-hydroxy-3-cyclohexene-1-carboxylate synthase: IU367_02300.
3) 2-Succinyl-5-enolpyruvyl-6-hydroxy-3-cyclohexene-1-carboxylate => (1R,6R)-6-Hydroxy-2-succinylcyclohexa-2,4-diene-1-carboxylate. 2-Succinyl-5-enolpyruvyl-6-hydroxy-3-cyclohexene-1-carboxylate <=> (1R,6R)-6-Hydroxy-2-succinylcyclohexa-2,4-diene-1-carboxylate + Pyruvate (R08166, EC 4.2.99.20). Catalysed by 2-succinyl-6-hydroxy-2,4-cyclohexadiene-1-carboxylate synthase: menH (IU367_02295).
4) (1R,6R)-6-Hydroxy-2-succinylcyclohexa-2,4-diene-1-carboxylate => 2-Succinylbenzoate. 2-Succinylbenzoate + H2O <=> (1R,6R)-6-Hydroxy-2-succinylcyclohexa-2,4-diene-1-carboxylate (R04031, EC 4.2.1.113). Catalysed by o-succinylbenzoate synthase: menC (IU367_02285).
5) 2-Succinylbenzoate => 2-Succinylbenzoyl-CoA. ATP + 2-Succinylbenzoate + CoA <=> AMP + Diphosphate + 2-Succinylbenzoyl-CoA (R04030, EC 6.2.1.26). Catalysed by o-succinylbenzoate---CoA ligase: IU367_02280.
6) 2-Succinylbenzoyl-CoA <=> 1,4-Dihydroxy-2-naphthoyl-CoA. 2-Succinylbenzoyl-CoA <=> 1,4-Dihydroxy-2-naphthoyl-CoA + H2O (R07263, EC 4.1.3.36). Catalysed by naphthoate synthase: menB (IU367_02290).
7) 1,4-Dihydroxy-2-naphthoyl-CoA => 1,4-Dihydroxy-2-naphthoate. 1,4-Dihydroxy-2-naphthoyl-CoA + H2O <=> 1,4-Dihydroxy-2-naphthoate + CoA (R07262, EC 3.1.2.28). Catalysed by 1,4-dihydroxy-2-naphthoyl-CoA hydrolase: IU367_08465.
8) 1,4-Dihydroxy-2-naphthoate + all-trans-Polyprenyl diphosphate => Demethylmenaquinol. all-trans-Polyprenyl diphosphate + 1,4-Dihydroxy-2-naphthoate <=> Demethylmenaquinol + Diphosphate + CO2 (R10757, EC 2.5.1.74). Catalysed by 1,4-dihydroxy-2-naphthoate polyprenyltransferase: IU367_02310.
9) Demethylmenaquinol => Menaquinol. Demethylmenaquinol + S-Adenosyl-L-methionine <=> Menaquinol + S-Adenosyl-L-homocysteine (R09736, EC 2.1.1.163). Catalysed by demethylmenaquinone methyltransferase / 2-methoxy-6-polyprenyl-1,4-benzoquinol methylase: ubiE (IU367_21585).

[Reaction sequence 2]
1) Chorismate <=> 4-Hydroxybenzoate. 4-Hydroxybenzoate + Pyruvate <=> Chorismate (R01302, EC 4.1.3.40). Catalysed by chorismate lyase: IU367_00545.
2) 4-Hydroxybenzoate + all-trans-Polyprenyl diphosphate => 4-Hydroxy-3-polyprenylbenzoate. all-trans-Polyprenyl diphosphate + 4-Hydroxybenzoate <=> 4-Hydroxy-3-polyprenylbenzoate + Diphosphate (R05000, EC 2.5.1.39). Catalysed by 4-hydroxybenzoate polyprenyltransferase: ubiA (IU367_00550).
3) 4-Hydroxy-3-polyprenylbenzoate => 2-Polyprenylphenol. 2-Polyprenylphenol + CO2 <=> 4-Hydroxy-3-polyprenylbenzoate (R04985, EC 4.1.1.98). Catalysed by 4-hydroxy-3-polyprenylbenzoate decarboxylase: ubiD (IU367_21490); flavin prenyltransferase: IU367_03725.
4) 2-Polyprenylphenol => 2-Polyprenyl-6-hydroxyphenol. 2-Polyprenylphenol + NADPH + H+ + Oxygen <=> 2-Polyprenyl-6-hydroxyphenol + NADP+ + H2O (R08768, EC 1.14.13.240). Catalysed by 2-polyprenylphenol 6-hydroxylase: IU367_13295.
5) 2-Polyprenyl-6-hydroxyphenol => 2-Polyprenyl-6-methoxyphenol. 2-Polyprenyl-6-hydroxyphenol + S-Adenosyl-L-methionine <=> 2-Polyprenyl-6-methoxyphenol + S-Adenosyl-L-homocysteine (R08769, EC 2.1.1.222). Catalysed by 2-polyprenyl-6-hydroxyphenyl methylase / 3-demethylubiquinone-9 3-methyltransferase: ubiG (IU367_10350).
6) 2-Polyprenyl-6-methoxyphenol => 2-Methoxy-6-all-trans-polyprenyl-1,4-benzoquinol. 2-Polyprenyl-6-methoxyphenol + Oxygen <=> 2-Methoxy-6-all-trans-polyprenyl-1,4-benzoquinol + H2O (R12658, EC 1.14.13.-). Catalysed by 2-octaprenyl-6-methoxyphenol hydroxylase: ubiH (IU367_13300).
7) 2-Methoxy-6-all-trans-polyprenyl-1,4-benzoquinol => 5-Methoxy-2-methyl-3-(all-trans-polyprenyl)benzene-1,4-diol. S-Adenosyl-L-methionine + 2-Methoxy-6-all-trans-polyprenyl-1,4-benzoquinol <=> S-Adenosyl-L-homocysteine + 5-Methoxy-2-methyl-3-(all-trans-polyprenyl)benzene-1,4-diol (R09737, EC 2.1.1.201). Catalysed by demethylmenaquinone methyltransferase / 2-methoxy-6-polyprenyl-1,4-benzoquinol methylase: ubiE.
8) 5-Methoxy-2-methyl-3-(all-trans-polyprenyl)benzene-1,4-diol => 3-Demethylubiquinol. 5-Methoxy-2-methyl-3-(all-trans-polyprenyl)benzene-1,4-diol + Reduced acceptor + Oxygen <=> 3-Demethylubiquinol + Acceptor + H2O (R12067, EC 1.14.99.60). Catalysed by 3-demethoxyubiquinol 3-hydroxylase: IU367_05275.
9) 3-Demethylubiquinol => Ubiquinol. S-Adenosyl-L-methionine + 3-Demethylubiquinol <=> S-Adenosyl-L-homocysteine + Ubiquinol (R12657, EC 2.1.1.64). Catalysed by 2-polyprenyl-6-hydroxyphenyl methylase / 3-demethylubiquinone-9 3-methyltransferase: ubiG.

[Further reactions]
- Links 2-Polyprenyl-3-methyl-6-methoxy-1,4-benzoquinone and 2-Polyprenyl-3-methyl-5-hydroxy-6-methoxy-1,4-benzoquinone. 2-Polyprenyl-3-methyl-6-methoxy-1,4-benzoquinone + Reduced acceptor + Oxygen <=> 2-Polyprenyl-3-methyl-5-hydroxy-6-methoxy-1,4-benzoquinone + Acceptor + H2O (R08775, EC 1.14.13.-). Catalysed by 3-demethoxyubiquinol 3-hydroxylase: IU367_05275.
- 3-(4-Hydroxyphenyl)pyruvate => Homogentisate. 3-(4-Hydroxyphenyl)pyruvate + Oxygen <=> Homogentisate + CO2 (R02521, EC 1.13.11.27). Catalysed by 4-hydroxyphenylpyruvate dioxygenase: hppD (IU367_08380).
- 2-Polyprenyl-6-methoxyphenol + Oxygen <=> 2-Polyprenyl-6-methoxy-1,4-benzoquinone + H2O (R08773, EC 1.14.13.-). Catalysed by 2-octaprenyl-6-methoxyphenol hydroxylase: ubiH.
- 2-Polyprenyl-6-methoxy-1,4-benzoquinone + S-Adenosyl-L-methionine <=> 2-Polyprenyl-3-methyl-6-methoxy-1,4-benzoquinone + S-Adenosyl-L-homocysteine (R08774). Catalysed by demethylmenaquinone methyltransferase / 2-methoxy-6-polyprenyl-1,4-benzoquinol methylase: ubiE.

This pathway is Ubiquinone and other terpenoid-quinone biosynthesis - Aeromonas bestiarum.
KEGG pathway abes00130
Class: Metabolism > Metabolism of cofactors and vitamins

[Modules complete in this genome]
- Menaquinone biosynthesis, chorismate (+ polyprenyl-PP) => menaquinol (M00116)
- Ubiquinone biosynthesis, prokaryotes, chorismate (+ polyprenyl-PP) => ubiquinol (M00117)
- Ubiquinone biosynthesis, O2-independent, prokaryotes, chorismate (+ polyprenyl-PP) => ubiquinol (M00989)
